Glutamate metabolism in Pedobacter luteus DSM 22385
Subsystem of EMBL GEMs Pedobacter luteus DSM 22385, a genome-scale metabolic model of Pedobacter luteus DSM 22385. It holds 5 reactions and 5 genes.
The model file names no subsystems; reactions are grouped by the subsystem or pathway that their identifiers have in BiGG, VMH, KEGG or MetaCyc, so a group may be only a fragment of its pathway.

- L-Glutamine + H2O → L-Glutamate + Ammonium in the periplasm. Glutaminase (EC 6.3.5.5), encoded by WP_079702431.1.
- ATP + L-Glutamate + Ammonium → ADP + L-Glutamine + H+ + Phosphate in the cytosol. Glutamine synthetase (EC 6.3.1.2), encoded by WP_079701378.1.
- 2-Oxoglutarate + L-Glutamine + H+ + NADPH → 2 L-Glutamate + NADP+ in the cytosol. Glutamate synthase (NADPH) (EC 1.4.1.13), encoded by WP_079701475.1 and WP_079701476.1.
- L-Glutamate + H2O + NAD+ → 2-Oxoglutarate + H+ + NADH + Ammonium in the cytosol. Glutamate dehydrogenase  NAD (EC 1.4.1.4), encoded by WP_079703796.1.
- L-Glutamate + H2O + NADP+ ⇌ 2-Oxoglutarate + H+ + NADPH + Ammonium in the cytosol. Glutamate dehydrogenase (NADP) (EC 1.4.1.4), encoded by WP_079703796.1.

Genes: WP_079701378.1, WP_079703796.1, WP_079702431.1, WP_079701475.1, WP_079701476.1